Organism: Arabidopsis thaliana
Source: MapMan bin assignment (MapMan store resource 532)

Genes assigned to this bin (4):
AKN2, APK, APK3, APK4

MapMan bin: Nutrient uptake > sulfur assimilation > sulfate assimilation > adenosine phosphosulfate kinase (APK)
Identifier: 25.2.1.2
Parent bin: Nutrient uptake > sulfur assimilation > sulfate assimilation
